Nitrogen metabolism - Bacillus spizizenii T30
KEGG pathway bit00910
Organism: Bacillus spizizenii T30 (Prokaryotes > Bacteria > Bacilli > Bacillus)
The steps and any description are KEGG's general ones. This genome's genes are matched to them by orthology.
Class: Metabolism > Energy metabolism

The biological process of the nitrogen cycle is a complex interplay among many microorganisms catalyzing different reactions, where nitrogen is found in various oxidation states ranging from +5 in nitrate to -3 in ammonia. The core nitrogen cycle involves four reduction pathways and two oxidation pathways. Nitrogen fixation is the process of reducing atmospheric molecular nitrogen to ammonia, a biologically useful reduced form incorporated into amino acids and other vital compounds. The ability of fixing atmospheric nitrogen by the nitrogenase enzyme complex is present in restricted prokaryotes (diazotrophs). The other reduction pathways are assimilatory nitrate reduction and dissimilatory nitrate reduction both for conversion to ammonia, and denitrification. Denitrification is a respiration in which nitrate or nitrite is reduced as a terminal electron acceptor under low oxygen or anoxic conditions, producing gaseous nitrogen compounds (N2, NO and N2O) to the atmosphere. The two oxidation pathways are nitrification and anaerobic ammonium oxidation (anammox). Nitrification is the oxidation of ammonia (NH3) with oxygen into nitrite followed by the oxidation of nitrite into nitrate. The first step is performed by ammonia-oxidizing microorganisms (e.g., Nitrosomonas and Nitrosococcus) and the second step by nitrite-oxidizing microorganisms (e.g., Nitrobacter). Anammox is a biochemical process of oxidizing ammonium (NH4+) into dinitrogen gas (N2) using nitrite as an electron acceptor. It occurs in the anammoxosome, a membrane bound compartment inside the cytoplasm, of anammox bacteria (e.g., Planctomycetes).

Assimilatory nitrate reduction, nitrate => ammonia (module M00531, complete in this genome)
Step 1: Nitrate <=> Nitrite. Nitrite + Acceptor + H2O <=> Nitrate + Reduced acceptor (R00798, EC 1.7.99.-). Catalysed by nitrate reductase / nitrite oxidoreductase, alpha subunit: narZ (BIS30_08370); nitrate reductase / nitrite oxidoreductase, beta subunit: narH (BIS30_08365); assimilatory nitrate reductase catalytic subunit: BIS30_12200; nitrate reductase gamma subunit: BIS30_08355.
Step 2: Nitrite => Ammonia. Ammonia + 3 NAD+ + 2 H2O <=> Nitrite + 3 NADH + 3 H+ (R00787, EC 1.7.1.4). Catalysed by nitrite reductase [NAD(P)H] small subunit: BIS30_12190; nitrite reductase [NAD(P)H] large subunit: BIS30_12195, BIS30_12205. Alternatively: Ammonia + 3 NADP+ + 2 H2O <=> Nitrite + 3 NADPH + 3 H+ (R00789, EC 1.7.1.4). Catalysed by nitrite reductase [NAD(P)H] small subunit: BIS30_12190; nitrite reductase [NAD(P)H] large subunit: BIS30_12195, BIS30_12205.

Further reactions
  Nitrate => Nitrite. Nitrate + Hydroquinone <=> Nitrite + Quinone + H2O (R09497, EC 1.7.5.1). Catalysed by nitrate reductase / nitrite oxidoreductase, alpha subunit: narZ; nitrate reductase / nitrite oxidoreductase, beta subunit: narH; nitrate reductase gamma subunit: BIS30_08355.
  Ammonia => L-Glutamine. ATP + L-Glutamate + Ammonia <=> ADP + Orthophosphate + L-Glutamine (R00253, EC 6.3.1.2). Catalysed by glutamine synthetase: BIS30_19620.
  L-Glutamate <=> Ammonia. L-Glutamate + NAD+ + H2O <=> 2-Oxoglutarate + Ammonia + NADH + H+ (R00243, EC 1.4.1.2). Catalysed by glutamate dehydrogenase: BIS30_01140, BIS30_08610.
  L-Glutamate <=> Ammonia. L-Glutamate + NADP+ + H2O <=> 2-Oxoglutarate + Ammonia + NADPH + H+ (R00248, EC 1.4.1.13). Catalysed by glutamate synthase (NADPH) large chain: BIS30_20375; glutamate synthase (NADPH) small chain: BIS30_20370.
  L-Glutamine => L-Glutamate. 2 L-Glutamate + NADP+ <=> L-Glutamine + 2-Oxoglutarate + NADPH + H+ (R00114, EC 1.4.1.13). Catalysed by glutamate synthase (NADPH) large chain: BIS30_20375; glutamate synthase (NADPH) small chain: BIS30_20370.
  CO2 => HCO3-. HCO3- + H+ <=> CO2 + H2O (R10092, EC 4.2.1.1). Catalysed by carbonic anhydrase: BIS30_04735, BIS30_06955.
  2-Nitropropane => Nitrite. Ethylnitronate + Oxygen + Reduced FMN <=> Acetaldehyde + Nitrite + FMN + H2O (R00025, EC 1.13.12.16). Catalysed by nitronate monooxygenase: BIS30_05165.

Other genes on the map
  BIS30_08390: nitrate transporter NarT [K02575]
  BIS30_12210: major facilitator transporter [K02575]

Compounds on the reference map, across all species
Oxygen; CO2; Ammonia; L-Glutamate; Formate; L-Glutamine; Nitrite; Carbamoyl phosphate; Hydroxylamine; Nitrate; HCO3-; Formamide; Nitric oxide; Nitrogen; Nitrile; Nitrous oxide; Cyanate; Carbamate; Hydrazine; Nitroalkane

Modules complete in this genome
  Assimilatory nitrate reduction, nitrate => ammonia (M00531)

Related pathways
  Arginine biosynthesis; Alanine, aspartate and glutamate metabolism; Cyanoamino acid metabolism; Glyoxylate and dicarboxylate metabolism; Methane metabolism; Other carbon fixation pathways
